# RNA biosynthesis > transcriptional regulation > Homeobox  transcription factor superfamily > transcription factor (NDX)

Organism: Cardamine hirsuta
Source: MapMan bin assignment (PLAZA 5.0)

Genes assigned to this bin (1):
- CARHR251520

Identifier: 15.5.3.11
Parent bin: RNA biosynthesis > transcriptional regulation > Homeobox  transcription factor superfamily
